Gut microbiome atlas model msp_1239: Arginine and proline metabolism
Organism: unclassified Christensenellaceae-Catabacteriaceae (metagenomic species pangenome msp_1239)
24 reactions.
The model file names no subsystems; reactions are grouped by the subsystem or pathway that their identifiers have in BiGG, VMH, KEGG or MetaCyc, so a group may be only a fragment of its pathway.

1. N2-Acetyl-L-ornithine amidohydrolase, EC 3.5.1.14, 3.5.1.16
   H2O + N-Acetylornithine → Acetate + Ornithine  (cytosol)

2. L-Ornithine carboxy-lyase, EC 4.1.1.17
   Ornithine + H+ → CO2 + Putrescine  (cytosol)

3. putrescine:2-oxoglutarate aminotransferase, EC 2.6.1.29, 2.6.1.82
   2-Oxoglutarate + Putrescine ⇌ L-Glutamate + 4-Aminobutanal  (cytosol)

4. ATP:L-glutamate 5-phosphotransferase, EC 2.7.2.11
   ATP + L-Glutamate + H+ ⇌ ADP + L-Glutamyl 5-phosphate  (cytosol)

5. L-Glutamate-5-semialdehyde:NADP+ 5-oxidoreductase (phosphorylationg), EC 1.2.1.41
   NADP + Phosphate + L-Glutamate5-semialdehyde ⇌ NADPH + L-Glutamyl 5-phosphate  (cytosol)

6. Acetyl-CoA:L-glutamate N-acetyltransferase, EC 2.3.1.1
   Acetyl-CoA + L-Glutamate → CoA + H+ + N-Acetyl-L-glutamate  (cytosol)

7. N2-Acetyl-L-ornithine:L-glutamate N-acetyltransferase, EC 2.3.1.35
   L-Glutamate + N-Acetylornithine ⇌ Ornithine + N-Acetyl-L-glutamate  (cytosol)

8. Carbamoyl-phosphate:L-ornithine carbamoyltransferase, EC 2.1.3.3
   Ornithine + Carbamoylphosphate → Phosphate + 2 H+ + Citrulline  (cytosol)

9. ATP:N-acetyl-L-glutamate 5-phosphotransferase, EC 2.7.2.8
   ATP + H+ + N-Acetyl-L-glutamate ⇌ ADP + n-acetylglutamyl-phosphate  (cytosol)

10. N-Acetyl-L-glutamate-5-semialdehyde:NADP+ 5-oxidoreductase, EC 1.2.1.38
   NADP + Phosphate + 2-Acetamido-5-oxopentanoate ⇌ NADPH + n-acetylglutamyl-phosphate  (cytosol)

11. N2-Acetyl-L-ornithine:2-oxoglutarate aminotransferase, EC 2.6.1.11
   2-Oxoglutarate + N-Acetylornithine ⇌ L-Glutamate + 2-Acetamido-5-oxopentanoate  (cytosol)

12. 4-Aminobutyraldehyde:NAD+ oxidoreductase, EC 1.2.1.3
   H2O + NADP + 4-Aminobutanal → NADPH + 2 H+ + GABA  (cytosol)

13. 4-aminobutanal:NAD+ 1-oxidoreductase, EC 1.2.1.19, 1.2.1.3
   H2O + NAD + 4-Aminobutanal → NADH + 2 H+ + GABA  (cytosol)

14. L-Proline:NAD+ 5-oxidoreductase, EC 1.5.1.2
   NAD + L-Proline ⇌ NADH + H+ + 1-Pyrroline-5-carboxylate  (cytosol)

15. L-Proline:NADP+ 5-oxidoreductase, EC 1.5.1.2
   NADP + L-Proline ⇌ NADPH + H+ + 1-Pyrroline-5-carboxylate  (cytosol)

16. Creatinine iminohydrolase, EC 3.5.4.21
   H2O + H+ + Creatinine → NH3 + N-Methylhydantoin  (cytosol)

17. N-Methylimidazolidine-2,4-dione amidohydrolase (ATP-hydrolysing), EC 3.5.2.14
   2 H2O + ATP + N-Methylhydantoin → ADP + Phosphate + 2 H+ + N-Carbamoylsarcosine  (cytosol)

18. 4-Guanidinobutanamide amidohydrolase, EC 3.5.1.4
   H2O + 4-Guanidinobutanamide → NH3 + 4-Guanidinobutanoate  (cytosol)

19. trans-4-Hydroxy-L-proline:NAD+ 5-oxidoreductase, EC 1.5.1.2, 1.5.1.12
   NAD + trans-4-Hydroxy-L-proline ⇌ NADH + H+ + 3-Hydroxy-L-1-pyrroline-5-carboxylate  (cytosol)

20. trans-4-Hydroxy-L-proline:NADP+ 5-oxidoreductase, EC 1.5.1.2, 1.5.1.12
   NADP + trans-4-Hydroxy-L-proline ⇌ NADPH + H+ + 3-Hydroxy-L-1-pyrroline-5-carboxylate  (cytosol)

21. N4-Acetylaminobutanal:NAD+ oxidoreductase, EC 1.2.1.3
   H2O + NAD + N4-Acetylaminobutanal → NADH + 2 H+ + 4-Acetamidobutanoate  (cytosol)

22. D-Aspartate:2-oxoglutarate aminotransferase, EC 2.6.1.21
   D-Aspartate + 4-Hydroxy-2-oxoglutarate ⇌ Oxaloacetate + 4-Hydroxy-L-glutamate  (cytosol)

23. carbamoyl-phosphate:N2-acetyl-L-ornithine carbamoyltransferase, EC 2.1.3.9
   Carbamoylphosphate + N-Acetylornithine → Phosphate + 2 H+ + N-Acetyl-L-citrulline  (cytosol)

24. rxn05124, EC 1.4.3.-
   H2O + O2 + gamma-L-Glutamylputrescine → NH3 + H2O2 + gamma-glutamyl-gamma-butyraldehyde  (cytosol)